# 332814 targets

Organism: Arabidopsis lyrata
Source: PlantRegMap
Method: promoter scan with the factor's binding motif, no further support

Genes with the motif in their promoter (1677):
311290, 311357, 311471, 311624, 311699, 312165, 312432, 313079, 313201, 313236, 313260, 313543, 313807, 314052, 314259, 314350, 314408, 314419, 314474, 314644, 314728, 314877, 315069, 315190, 315648,
315973, 315985, 316144, 316204, 316513, 316714, 316772, 317046, 317222, 317751, 317764, 317774, 317998, 318288, 318431, 318595, 318756, 318898, 318995, 319113, 319134, 319434, 319534, 319616, 319740,
319764, 319811, 319882, 319935, 320173, 320274, 320306, 320921, 320951, 321223, 321633, 321778, 322019, 322459, 322499, 322664, 322709, 322901, 322910, 323027, 323036, 323091, 323113, 323187, 323341,
323367, 323502, 323527, 323555, 323586, 323679, 324269, 324506, 324510, 324667, 324957, 325029, 325456, 325654, 325766, 325956, 326229, 326799, 326933, 326981, 326988, 327035, 327146, 327342, 327467,
327610, 327678, 327926, 327957, 328161, 328199, 329101, 329280, 329380, 329412, 329479, 330190, 330612, 330841, 330887, 331179, 331317, 331329, 331330, 331477, 331566, 331709, 331721, 331872, 332081,
332577, 332873, 333130, 333266, 333271, 333309, 333369, 333370, 333689, 333701, 334363, 334366, 334440, 334514, 335508, 335585, 336489, 336575, 336913, 337325, 337332, 337391, 337408, 337905, 338096,
338097, 338295, 338425, 338454, 338548, 338550, 338626, 339394, 339408, 339448, 339800, 339943, 339988, 340386, 340616, 340907, 340963, 341728, 342288, 342410, 342459, 342630, 342635, 343018, 343134,
343360, 343509, 343930, 343982, 344088, 344098, 344248, 344684, 345055, 345476, 345499, 345758, 345842, 346489, 346725, 346926, 346986, 347050, 347136, 347201, 347288, 347295, 347735, 348065, 348185,
348875, 349308, 349378, 349542, 349604, 349613, 349656, 349974, 350576, 351066, 351860, 351887, 352023, 352250, 352473, 352898, 353015, 353131, 353309, 353398, 354168, 354286, 354506, 354720, 354756,
354999, 355136, 355343, 356016, 356151, 356289, 356449, 356488, 356493, 356872, 356912, 357152, 357226, 357348, 357356, 357440, 357728, 358000, 358506, 358516, 358775, 359014, 359097, 359114, 359163,
359201, 359365, 359650, 470098, 470213, 470343, 470351, 470383, 470436, 470458, 470484, 470500, 470503, 470535, 470584, 470598, 470701, 470814, 470872, 470891, 470906, 471013, 471057, 471138, 471258,
471268, 471284, 471309, 471394, 471412, 471432, 471461, 471504, 471538, 471638, 471776, 471824, 471843, 471939, 471993, 472107, 472135, 472140, 472147, 472236, 472315, 472316, 472603, 472716, 472801,
473000, 473002, 473005, 473384, 473435, 473452, 473453, 473619, 473691, 473765, 473913, 474002, 474094, 474200, 474248, 474447, 474488, 474531, 474560, 474620, 474714, 474777, 474815, 474855, 474896,
474900, 475048, 475127, 475132, 475240, 475254, 475419, 475449, 475462, 475500, 475503, 475506, 475521, 475528, 475532, 475632, 475711, 475712, 475755, 475781, 475815, 475855, 475950, 475954, 475964,
476027, 476056, 476100, 476139, 476225, 476239, 476537, 476644, 476678, 476787, 476857, 476903, 476906, 476907, 476926, 477023, 477029, 477126, 477379, 477431, 477436, 477481, 477487, 477538, 477582,
477601, 477605, 477628, 477645, 477696, 477767, 477810, 477873, 477911, 477912, 478015, 478031, 478175, 478254, 478282, 478294, 478378, 478442, 478454, 478520, 478600, 478624, 478625, 478626, 478681,
479127, 479156, 479230, 479288, 479291, 479334, 479482, 479493, 479506, 479521, 479538, 479585, 479629, 479651, 479847, 479848, 479911, 479980, 480000, 480017, 480039, 480099, 480128, 480227, 480298,
480308, 480472, 480490, 480733, 480740, 480849, 480904, 480906, 481143, 481183, 481207, 481208, 481263, 481305, 481337, 481413, 481446, 481514, 481579, 481710, 481757, 481869, 482017, 482128, 482255,
482282, 482359, 482377, 482407, 482556, 482594, 482797, 482863, 482868, 482894, 483007, 483042, 483065, 483154, 483165, 483180, 483242, 483279, 483371, 483447, 483486, 483522, 483524, 483548, 483610,
483769, 483796, 483871, 483938, 484189, 484204, 484221, 484316, 484323, 484429, 484430, 484446, 484517, 484574, 484611, 484625, 484697, 484775, 484812, 484935, 484963, 484968, 485080, 485226, 485228,
485276, 485305, 485311, 485336, 485377, 485384, 485457, 485493, 485504, 485533, 485602, 485632, 485688, 485694, 485808, 485810, 485847, 485957, 485977, 485989, 486090, 486123, 486190, 486249, 486292,
486301, 486305, 486308, 486318, 486323, 486402, 486428, 486430, 486525, 486580, 486581, 486589, 486650, 486731, 486786, 486792, 486894, 486992, 486995, 487009, 487037, 487074, 487079, 487085, 487123,
487191, 487246, 487296, 487310, 487312, 487384, 487419, 487529, 487606, 487627, 487669, 487687, 487688, 487738, 487806, 487833, 487834, 487931, 487944, 488168, 488267, 488350, 488391, 488419, 488440,
488484, 488485, 488488, 488581, 488840, 488861, 488873, 488925, 488983, 489049, 489055, 489084, 489122, 489151, 489254, 489330, 489466, 489577, 489622, 489650, 489706, 489751, 489792, 489850, 489939,
489947, 489984, 490019, 490061, 490065, 490098, 490179, 490196, 490246, 490273, 490319, 490467, 490608, 490886, 491031, 491060, 491242, 491392, 491403, 491516, 491715, 491799, 491800, 491981, 492087,
492088, 492100, 492126, 492167, 492179, 492228, 492310, 492374, 492521, 492525, 492527, 492645, 492695, 492718, 492785, 492791, 492795, 492835, 492950, 493027, 493056, 493092, 493174, 493329, 493374,
493402, 493473, 493476, 493528, 493544, 493793, 493828, 493833, 493918, 493949, 493988, 494010, 494165, 494166, 494174, 494250, 494263, 494309, 494346, 494464, 494496, 494508, 494551, 494592, 494605,
494639, 494675, 494823, 494934, 495014, 495165, 495181, 495232, 495277, 495317, 495420, 495522, 495525, 495559, 495592, 495612, 495617, 495628, 495683, 495688, 495700, 495732, 495770, 495829, 495841,
496153, 496224, 496342, 496355, 496408, 496464, 496561, 496643, 496695, 496742, 496826, 496832, 496902, 497058, 497075, 497170, 497266, 497273, 497404, 497423, 497425, 497437, 497464, 497488, 497509,
497533, 887344, 887401, 887452, 887529, 887530, 887624, 887629, 887737, 887761, 887774, 888142, 888480, 888763, 888940, 889546, 889961, 889976, 890092, 890140, 890208, 890234, 890299, 890431, 890570,
890575, 890597, 890612, 890798, 890921, 890926, 890953, 890982, 890992, 891028, 891052, 891118, 891120, 891225, 891248, 891273, 891351, 891432, 891475, 891512, 891581, 891728, 891746, 891750, 891767,
891892, 891941, 891948, 891979, 891987, 892041, 892077, 892614, 892752, 892785, 892786, 893619, 893739, 893775, 893903, 894139, 894258, 894335, 894397, 894450, 894457, 894706, 894721, 894794, 894857,
894873, 894896, 894929, 894988, 894996, 895088, 895136, 895175, 895259, 895318, 895385, 895389, 895486, 895611, 895660, 895796, 896031, 896185, 896256, 896277, 896331, 896438, 896503, 896508, 896743,
896744, 896827, 896941, 896994, 897017, 897020, 897034, 897248, 897265, 897469, 897572, 897764, 897853, 897926, 898142, 898158, 898329, 898355, 898783, 898848, 898856, 898887, 899187, 899193, 899199,
899542, 899746, 899871, 899940, 899949, 899970, 900027, 900065, 900097, 900126, 900193, 900320, 900387, 900473, 900496, 901143, 901363, 901565, 901739, 902240, 902358, 902651, 902795, 903320, 903390,
904015, 904083, 904089, 904413, 904497, 904694, 904726, 905059, 905065, 905088, 905131, 905141, 905293, 905301, 905323, 905324, 905449, 905572, 905663, 905680, 905722, 905790, 905910, 905978, 905988,
906053, 906152, 906204, 906285, 906345, 906443, 906495, 906687, 906773, 906784, 906882, 906919, 907056, 907077, 907080, 907103, 907209, 907234, 907322, 907505, 907578, 907764, 907967, 908002, 908052,
908068, 908097, 908191, 908198, 908255, 908288, 908333, 908810, 909250, 909638, 909865, 909874, 910034, 910245, 910280, 910364, 910761, 910776, 910935, 911026, 911029, 911632, 911775, 911918, 912235,
912355, 912493, 912736, 912745, 912778, 912989, 913019, 913232, 913323, 913509, 913584, 913685, 913761, 913825, 913983, 914024, 914113, 914183, 914248, 914405, 914535, 914699, 914860, 915021, 915066,
915128, 915172, 915235, 915313, 915560, 915639, 915810, 916095, 916129, 916182, 916218, 916278, 916323, 916359, 916368, 916396, 916441, 916456, 916613, 916654, 916807, 916855, 916858, 916931, 916985,
917041, 917049, 917063, 917070, 917108, 917388, 917410, 917464, 917571, 917651, 917652, 917676, 917959, 918590, 918650, 918686, 918819, 918854, 918855, 918887, 918907, 918938, 919050, 919093, 919097,
919242, 919313, 919353, 919361, 919375, 919431, 919507, 919579, 919580, 919605, 919768, 919805, 919969, 920008, 920055, 920110, 920141, 920163, 920243, 920847, 920871, 920886, 920896, 921026, 921104,
921132, 921240, 921260, 921348, 921353, 921354, 921363, 921378, 921435, 921649, 921650, 921752, 921847, 921868, 922003, 922061, 922113, 922115, 922139, 922225, 922256, 922407, 922446, 922472, 922577,
922684, 922695, 922860, 922861, 922983, 922984, 923021, 923035, 923040, 923085, 923157, 923193, 923213, 923241, 923290, 923376, 923431, 923450, 923470, 923506, 923567, 923569, 923590, 923591, 923620,
923630, 923668, 923758, 923770, 923945, 923954, 923994, 924092, 924214, 924390, 924399, 924517, 924530, 924574, 924582, 924591, 924661, 924783, 924788, 924796, 924813, 924839, 924936, 924959, 924966,
925001, 925067, 925130, 925196, 925256, 925269, 925328, 925398, 925403, 925524, 925527, 925577, 925613, 925615, 925635, 925636, 925727, 925736, 925764, 926054, 926076, 926155, 926320, 926409, 926491,
926592, 926602, 926700, 926860, 926914, 926932, 926936, 926972, 927059, 927252, 927296, 927567, 927583, 927622, 927641, 927665, 927674, 927681, 927688, 927709, 927721, 927728, 928005, 928019, 928020,
928161, 928242, 928248, 928255, 928294, 928305, 928378, 928429, 928790, 928823, 929121, 929149, 929239, 929320, 929377, 929443, 929564, 929580, 929608, 929654, 929682, 929683, 929715, 929832, 929851,
929896, 929907, 930018, 930150, 930151, 930204, 930217, 930355, 930387, 930411, 930412, 930422, 930511, 930522, 930556, 930557, 930567, 930609, 930636, 930646, 930648, 930649, 930677, 930679, 930774,
930779, 930794, 930816, 930817, 930828, 930830, 930832, 930837, 930838, 930873, 930908, 930960, 930961, 930983, 931023, 931041, 931047, 931052, 931144, 931186, 931224, 931233, 931277, 931346, 931351,
931489, 931493, 931589, 931590, 931710, 931715, 931766, 931889, 931891, 932108, 932214, 932229, 932314, 932344, 932444, 932445, 932460, 932464, 932496, 932497, 932510, 932516, 932524, 932732, 932734,
932762, 932763, 932797, 932803, 932813, 932850, 932866, 932873, 932901, 932931, 932939, 932966, 932977, 932988, 932989, 932992, 933018, 933044, 933094, 933138, 933191, 933241, 933325, 933374, 933555,
933672, 933722, 933725, 933767, 933790, 933836, 933891, 933899, 933900, 933901, 933925, 933952, 933986, 934070, 934306, 934346, 934420, 934580, 934637, 934692, 934808, 934911, 934916, 935075, 935101,
935153, 935198, 935240, 935249, 935298, 935323, 935388, 935481, 935596, 935749, 935767, 935843, 935848, 935864, 935867, 935868, 936004, 936073, 936101, 936150, 936152, 936157, 936201, 936293, 936326,
936564, 936571, 936579, 936601, 936607, 936652, 936721, 936729, 936741, 936781, 936794, 936864, 936869, 936874, 936893, 936994, 937041, 937278, 937284, 937285, 937295, 937306, 937338, 937416, 937424,
937458, 937492, 937701, 937768, 937778, 937958, 937965, 938044, 938060, 938102, 938148, 938200, 938202, 938234, 938240, 938241, 938330, 938377, 938411, 938442, 938498, 938504, 938515, 938606, 938644,
938716, 938834, 938840, 938956, 938992, 939010, 939108, 939125, 939173, 939281, 939282, 939289, 939290, 939308, 939319, 939388, 939419, 939512, 939568, 939592, 939656, 939678, 939679, 939730, 939838,
939904, 939919, 939920, 939928, 939929, 939970, 940058, 940254, 940295, 940355, 940574, 940635, 940645, 940704, 940770, 940775, 940824, 940873, 941037, 941110, 941178, 941190, 941243, 941254, 941318,
941319, 941400, 941401, 941402, 941403, 941404, 941526, 941690, 941744, 941820, 941972, 941994, 942017, 942025, 942029, 942050, 942061, 942093, 942249, 942336, 942385, 942410, 942419, 942430, 942469,
942470, 942505, 942512, 942629, 942630, 942676, 942728, 942776, 942790, 942841, 942999, 943075, 943174, 943269, 943305, 943325, 943377, 943379, 943400, 943412, 943439, 943442, 943444, 943606, 943653,
943715, 943822, 943986, 943987, 944158, 944298, 944313, 944399, 944521, 944565, 944634, 944668, 944677, 944682, 944705, 944707, 944726, 944743, 944802, 944810, 945081, 945138, 945147, 945520, 945643,
945752, 945888, 945917, 945918, 945943, 945967, 946121, 946127, 946182, 946212, 946274, 946280, 946315, 946357, 946395, 946418, 946553, 946578, 946585, 946603, 946622, 946652, 946806, 946828, 946920,
946923, 946955, 946957, 946959, 947019, 947035, 947098, 947105, 947120, 947121, 947166, 947206, 947243, 947245, 947286, 947317, 947318, 947329, 947330, 947402, 947454, 947469, 947470, 947485, 947503,
947602, 947612, 947629, 947722, 947784, 947825, 947829, 947861, 947885, 947963, 947977, 948046, 948104, 948105, 948204, 948267, 948276, 948332, 948341, 948429, 948514, 948545, 948591, 948595, 948643,
948644, 948666, 948689, 948706, 948716, 948824, 948892, 948893, 948905, 949003, 949098, 949110, 949143, 949189, 949201, 949280, 949356, 949358, 949369, 949413, 949415, 949485, 949548, 949632, 949673,
949738, 949822, 949955, 949963, 949979, 950042, 950146, 950175, 950187, 950278, 950280, 950302, 950416, 950419, 950447, 950510, 950687, 950763, 950768, 950774, 950940, 951058, 951157, 951192, 951297,
951379, 951522, 951742, 951801, 951806, 951820, 951826, 951842, 951928, 951952, 952013, 952025, 952029, 952036, 952061, 952171, 952175, 952186, 952212, 952254, 952352, 952365, 952436, 952449, 952485,
952513, 952606
